Carbohydrate-Binding Module family CBM61

CAZy family.
Activities in Family: Modules of approx. 150 residues found appended to GH16, GH30, GH31, GH43, GH53 and GH66 catalytic domains. A β-1,4-galactan binding function has been demonstrated for the CBM61 of Thermotoga maritima GH53 galactanase [PMID: 20826814].
Note: Family created after Cid et al. (2010) [PMID: 20826814]

Characterized enzymes:
endogalactanase (GalA;Bbr_0422), EC 3.2.1.89 - Bifidobacterium breve UCC2003; GenBank ABE95120.1; UniProt C1J0P1
endogalactanase (YvfO;BL0257), EC 3.2.1.89 - Bifidobacterium longum NCC2705; GenBank AAN24099.1; UniProt Q8G7K7
endo-β-1,4-galactanase (GanA) (extrα-cellular), EC 3.2.1.89 - Geobacillus stearothermophilus T-6; GenBank AEH26456.1
dextranase 1 (Dex1), EC 3.2.1.11 - Paenibacillus sp. Dex50-2; GenBank AAQ91296.1; UniProt Q6VUH4
6-glucosyltransferase (CtsZ), EC 2.4.1.- - Sporosarcina globispora C11; GenBank BAB88404.1; UniProt Q8RQU9
6-α-glucosyltransferase (CtsZ;6GT), EC 2.4.1.- - Sporosarcina globispora N75; GenBank BAC54958.1; UniProt Q84IQ2
endo-β-1,4-galactanase (TM1201;Tmari_1208), EC 3.2.1.89 - Thermotoga maritima MSB8; GenBank AAD36276.1; UniProt Q9X0S8; PDB 2XOM, 2XON
β-D-galactofuranosidase (weak activity) (AMED_5364), EC 3.2.1.146 - Amycolatopsis mediterranei U32; GenBank ADJ47124.1; UniProt D8I4F0
endogalactanase (GalA;Bbr_0422_galA;Bbr_0422), EC 3.2.1.89 - Bifidobacterium breve UCC2003; GenBank ACO06241.1; UniProt C1J0P1
Fisuc_1994 / FSU_2517, EC 3.2.1.99 - Fibrobacter succinogenes subsp. succinogenes S85; GenBank ACX75582.1; UniProt C9RIW1
endo-β-1,4-galactanase (GanA;Gan53A) (extracellular), EC 3.2.1.89 - Geobacillus stearothermophilus T-6; GenBank AEH26456.2
branching enzyme / α-6-glucosyltransferase (Lmo2444), EC 2.4.1.- - Listeria monocytogenes EGD-e; GenBank CAD00522.1; UniProt Q8Y4J4
6-α-glucosyltransferase (Ps6GT31A) (6GT31A), EC 2.4.1.- - Paenibacillus sp. 598K; GenBank BAV17026.1; PDB 5X7O, 5X7P, 5X7Q, 5X7R, 5X7S
arabinanase (GH43A;RUM_09320) (Ara43A), EC 3.2.1.99 - Ruminococcus champanellensis 18P13 = JCM 17042; GenBank CBL17103.1; UniProt D4LBV8
β-galactanase, EC 3.2.1.89 - uncultured organism; GenBank ADD61547.1; UniProt D9ZDZ3